DNA replication in Candidatus Profftella armatura

Class: Genetic information processing. Proteins placed by automatic annotation (unreviewed entries).

Member: ribonucleoside-diphosphate reductase (EC 1.17.4.1). Genes: nrdB (SSDC_00300, S5R832), nrdA (SSDC_00305, S5RLE4)
  a 2'-deoxyribonucleoside 5'-diphosphate + [thioredoxin]-disulfide + H2O = a ribonucleoside 5'-diphosphate + [thioredoxin]-dithiol [RHEA:23252]
